Cell cycle organisation > cytokinesis > phragmoplast microtubule organization > Kinesin-12-regulating protein kinase (TIO)
Eucalyptus grandis, MapMan bin assignment (PLAZA 5.0)

Identifier: 13.4.3.2
Parent bin: Cell cycle organisation > cytokinesis > phragmoplast microtubule organization

Genes assigned to this bin (1):
- LOC104450309 (serine/threonine-protein kinase TIO)
